A KEGG organism pathway
Organism: Primulina huaijiensis (Eukaryotes > Plants > Eudicots > African violet family)
Projected from a reference pathway through KEGG orthologs, so not all of it need apply to this organism.
Only part of this genome's gene assignments is listed here.

Genes
  140958895: stromal 70 kDa heat shock-related protein, chloroplastic-like [K03283]
  140961746: heat shock cognate 70 kDa protein 2-like [K03283]
  140962489: heat shock 70 kDa protein-like [K03283]
  140965790: heat shock cognate 70 kDa protein 2-like [K03283]
  140971133: heat shock cognate 70 kDa protein 2 [K03283]
  140971308: heat shock 70 kDa protein [K03283]
  140971739: heat shock cognate 70 kDa protein 2-like [K03283]
  140982812: heat shock cognate 70 kDa protein 2-like [K03283]
  140984559: stromal 70 kDa heat shock-related protein, chloroplastic-like [K03283]
  140986117: stromal 70 kDa heat shock-related protein, chloroplastic [K03283]
  140986480: heat shock cognate 70 kDa protein 2-like [K03283]
  140959059: SNW/SKI-interacting protein A-like [K06063]
  140986225: SNW/SKI-interacting protein A-like isoform X1 [K06063]
  140957700: peptidyl-prolyl cis-trans isomerase CYP22 [K09567; EC 5.2.1.8]
  140984483: pre-mRNA-processing factor 19-like isoform X1 [K10599; EC 2.3.2.27]
  140982719: uncharacterized protein [K11086]
  140989009: uncharacterized protein [K11086]
  140989673: uncharacterized protein [K11086]
  140967658: small nuclear ribonucleoprotein SmD1a-like [K11087]
  140979250: small nuclear ribonucleoprotein SmD1a-like [K11087]
  140980988: small nuclear ribonucleoprotein SmD1a-like [K11087]
  140958276: small nuclear ribonucleoprotein SmD3b-like [K11088]
  140976548: small nuclear ribonucleoprotein SmD3b-like [K11088]
  140973333: U1 small nuclear ribonucleoprotein A [K11091]
  140975713: U2 small nuclear ribonucleoprotein A'-like isoform X1 [K11092]
  140990811: U2 small nuclear ribonucleoprotein A'-like isoform X1 [K11092]
  140974285: U1 small nuclear ribonucleoprotein 70 kDa-like [K11093]
  140957821: U2 small nuclear ribonucleoprotein B'' 2-like isoform X1 [K11094]
  140972999: U2 small nuclear ribonucleoprotein B'' 2-like [K11094]
  140979507: U1 small nuclear ribonucleoprotein C-like [K11095]
  140973335: uncharacterized protein [K11096]
  140959187: uncharacterized protein [K11097]
  140990929: uncharacterized protein [K11097]
  140959721: probable small nuclear ribonucleoprotein F [K11098]
  140976989: probable small nuclear ribonucleoprotein F [K11098]
  140960913: probable small nuclear ribonucleoprotein G [K11099]
  140971781: probable small nuclear ribonucleoprotein G [K11099]
  140977792: probable small nuclear ribonucleoprotein G isoform X1 [K11099]
  140963394: SART-1 family protein DOT2-like isoform X1 [K11984]
  140967654: sm-like protein LSM2 isoform X1 [K12621]
  140978715: sm-like protein LSM2 [K12621]
  140981085: sm-like protein LSM2 [K12621]
  140968808: sm-like protein LSM3A [K12622]
  140981994: sm-like protein LSM3A [K12622]
  140990249: sm-like protein LSM3A [K12622]
  140958086: sm-like protein LSM4 isoform X1 [K12623]
  140962181: sm-like protein LSM4 isoform X1 [K12623]
  140988926: sm-like protein LSM36B [K12625]
  140962300: sm-like protein LSM7 isoform X1 [K12626]
  140970626: sm-like protein LSM7 [K12626]
  140971522: sm-like protein LSM8 [K12627]
  140959139: U4/U6 small nuclear ribonucleoprotein PRP4-like protein [K12662]
  140971786: peptidyl-prolyl cis-trans isomerase CYP18-2 [K12733; EC 5.2.1.8]
  140957056: heterogeneous nuclear ribonucleoprotein 1-like [K12741]
  140973071: uncharacterized protein [K12741]
  140983548: UBP1-associated protein 2C-like [K12741]
  140991581: UBP1-associated protein 2C-like [K12741]
  140980514: DEAD-box ATP-dependent RNA helicase 45-like [K12811; EC 5.6.2.7]
  140979809: DEAD-box ATP-dependent RNA helicase 15-like [K12812; EC 5.6.2.7]
  140982736: DEAD-box ATP-dependent RNA helicase 15 isoform X1 [K12812; EC 5.6.2.7]
  140972882: pre-mRNA-splicing factor ATP-dependent RNA helicase DEAH1-like isoform X1 [K12813; EC 5.6.2.6]
  140980599: pre-mRNA-splicing factor ATP-dependent RNA helicase DEAH7-like [K12815; EC 5.6.2.6]
  140991343: pre-mRNA-splicing factor ATP-dependent RNA helicase DEAH7-like [K12815; EC 5.6.2.6]
  140964528: uncharacterized protein isoform X1 [K12816]
  140957799: uncharacterized protein [K12817]
  140960833: probable pre-mRNA-splicing factor ATP-dependent RNA helicase DEAH5 [K12818; EC 5.6.2.6]
  140964569: pre-mRNA-splicing factor ATP-dependent RNA helicase DEAH10 isoform X1 [K12818; EC 5.6.2.6]
  140982456: probable pre-mRNA-splicing factor ATP-dependent RNA helicase DEAH4 isoform X1 [K12818; EC 5.6.2.6]
  140979011: pre-mRNA-splicing factor SLU7-like [K12819]
  140980910: pre-mRNA-splicing factor SLU7-like [K12819]
  140978590: probable pre-mRNA-splicing factor ATP-dependent RNA helicase DEAH2 isoform X1 [K12820; EC 5.6.2.6]
  140980566: probable pre-mRNA-splicing factor ATP-dependent RNA helicase DEAH2 isoform X1 [K12820; EC 5.6.2.6]
  140990562: pre-mRNA-processing protein 40A-like isoform X1 [K12821]
  140981039: RNA-binding motif protein 25 isoform X1 [K12822]
  140975463: DEAD-box ATP-dependent RNA helicase 20-like [K12823; EC 5.6.2.7]
  140991567: DEAD-box ATP-dependent RNA helicase 20 [K12823; EC 5.6.2.7]
  140961566: pre-mRNA-processing protein 40C isoform X1 [K12824]
  140969299: probable splicing factor 3A subunit 1 [K12825]
  140962268: uncharacterized protein isoform X1 [K12826]
  140971214: uncharacterized protein [K12826]
  140969917: splicing factor SF3a60 homolog [K12827]
  140973762: splicing factor SF3a60 homolog [K12827]
  140962860: uncharacterized protein isoform X1 [K12828]
  140971260: uncharacterized protein [K12828]
  140976862: uncharacterized protein [K12829]
  140981043: uncharacterized protein [K12829]
  140960800: spliceosome-associated protein 130 A-like [K12830]
  140966466: spliceosome-associated protein 130 A [K12830]
  140960153: uncharacterized protein [K12831]
  140986981: uncharacterized protein [K12831]
  140960900: uncharacterized protein At4g14342 [K12832]
  140967297: splicing factor 3B subunit 6-like protein [K12833]
  140988597: splicing factor 3B subunit 6-like protein [K12833]
  140960523: PHD finger-like domain-containing protein 5A [K12834]
  140977164: PHD finger-like domain-containing protein 5A isoform X1 [K12834]
  140967291: DEAD-box ATP-dependent RNA helicase 24 [K12835; EC 5.6.2.7]
  140969233: splicing factor U2af small subunit B-like [K12836]
  140971767: splicing factor U2af small subunit B-like [K12836]
  140983425: splicing factor U2af small subunit B-like [K12836]
  140987837: splicing factor U2af small subunit B-like [K12836]
  140990402: splicing factor U2af small subunit B-like [K12836]
  140973816: splicing factor U2af large subunit A isoform X1 [K12837]
  140986014: splicing factor U2af large subunit A-like isoform X1 [K12837]
  140987887: LOW QUALITY PROTEIN: uncharacterized protein [K12839]
  140988227: DNA-damage-repair/toleration protein 111 [K12840]
  140984131: protein RRC1-like isoform X1 [K12842]
  140989048: protein RRC1-like [K12842]
  140982740: protein RDM16-like isoform X1 [K12843]
  140989949: protein RDM16-like isoform X1 [K12843]
  140979314: U4/U6 small nuclear ribonucleoprotein Prp31 homolog [K12844]
  140980680: U4/U6 small nuclear ribonucleoprotein Prp31 homolog [K12844]
  140960905: uncharacterized protein [K12845]
  140971715: uncharacterized protein [K12845]
  140991705: uncharacterized protein [K12845]
  140964477: uncharacterized protein [K12846]
  140983104: uncharacterized protein [K12847]
  140984989: uncharacterized protein [K12848]
  140987150: uncharacterized protein isoform X1 [K12848]
  140973570: uncharacterized protein [K12849]
  140962862: pre-mRNA splicing factor SR-like 1 isoform X1 [K12850]
  140970956: pre-mRNA splicing factor SR-like 1 isoform X1 [K12850]
  140980498: 110 kDa U5 small nuclear ribonucleoprotein component CLO [K12852]
  140960262: DExH-box ATP-dependent RNA helicase DExH12-like [K12854; EC 5.6.2.6]
  140984269: protein STABILIZED1 [K12855]
  140975743: pre-mRNA-processing-splicing factor 8A-like [K12856]
  140991380: pre-mRNA-processing-splicing factor 8A [K12856]
  140985091: uncharacterized protein [K12857]
  140982672: DEAD-box ATP-dependent RNA helicase 21 [K12858; EC 5.6.2.7]
  140990412: thioredoxin-like protein YLS8 [K12859]
  140959088: cell division cycle 5-like protein [K12860]
  140976995: cell division cycle 5-like protein [K12860]
  140960405: pre-mRNA-splicing factor SPF27 homolog [K12861]
  140956656: protein pleiotropic regulatory locus 1-like [K12862]
  140972739: protein pleiotropic regulatory locus 1-like [K12862]
  140983775: uncharacterized protein [K12863]
  140988856: uncharacterized protein [K12863]
  140962500: uncharacterized protein [K12864]
  140956944: uncharacterized protein [K12867]
  140964292: uncharacterized protein [K12867]
  140957274: uncharacterized protein [K12868]
  140973694: uncharacterized protein [K12868]
  140968016: uncharacterized protein [K12869]
  140968526: uncharacterized protein [K12869]
  140973911: uncharacterized protein [K12870]
  140965014: uncharacterized protein [K12871]
  140962550: zinc finger CCCH domain-containing protein 40-like [K12872]
  140969557: zinc finger CCCH domain-containing protein 40-like [K12872]
  140959674: protein BUD31 homolog 2 [K12873]
  140969506: protein BUD31 homolog 2 [K12873]
  140986206: uncharacterized protein [K12874]
  140979728: RNA-binding protein Y14A-like [K12876]
  140981313: RNA-binding protein Y14-like [K12876]
  140965908: protein mago nashi homolog [K12877]
  140977061: protein mago nashi homolog 2 [K12877]
  140956459: THO complex subunit 1 isoform X1 [K12878]
  140964301: THO complex subunit 2 [K12879]
  140978088: THO complex subunit 3 [K12880]
  140957351: THO complex subunit 4A-like [K12881]
  140973080: THO complex subunit 4A-like isoform X1 [K12881]
  140959202: nuclear cap-binding protein subunit 1-like isoform X1 [K12882]
  140976825: nuclear cap-binding protein subunit 1-like isoform X1 [K12882]
  140982826: serine/arginine-rich splicing factor SR34A-like isoform X1 [K12890]
  140989684: serine/arginine-rich splicing factor SR34A-like isoform X1 [K12890]
  140974585: uncharacterized protein isoform X1 [K12891]
  140975275: serine/arginine-rich splicing factor SC35-like [K12891]
  140956895: serine/arginine-rich splicing factor RS40-like isoform X1 [K12893]
  140957073: serine/arginine-rich splicing factor RS31-like isoform X1 [K12893]
  140961217: serine/arginine-rich splicing factor RSZ22A-like [K12896]
  140965807: serine/arginine-rich splicing factor RS2Z32-like isoform X1 [K12896]
  140970336: serine/arginine-rich splicing factor RSZ22A-like [K12896]
  140970337: serine/arginine-rich splicing factor RSZ22A-like [K12896]
  140986239: uncharacterized protein isoform X1 [K12896]
  140989246: serine/arginine-rich splicing factor RSZ22A-like isoform X1 [K12896]
  140974205: uncharacterized RNA-binding protein C25G10.01-like [K12897]
  140976334: uncharacterized RNA-binding protein C25G10.01-like isoform X1 [K12897]
  140956969: serine/arginine-rich SC35-like splicing factor SCL30A isoform X1 [K12900]
  140984635: eukaryotic initiation factor 4A-3 [K13025; EC 5.6.2.7]
  140970324: protein MOS2 [K13101]
  140973339: uncharacterized protein isoform X1 [K13106]
  140964360: zinc finger CCCH domain-containing protein 42 [K13107]
  140982684: THO complex subunit 5B [K13174]
  140978018: THO complex subunit 7A-like [K13176]
  140981799: THO complex subunit 7A-like [K13176]
  140965325: U1 spliceosomal RNA [K14276]
  140965385: U1 spliceosomal RNA [K14276]
  140974686: U1 spliceosomal RNA [K14276]
  140974687: U1 spliceosomal RNA [K14276]
  140974688: U1 spliceosomal RNA [K14276]
  140977916: U1 spliceosomal RNA [K14276]
  140980015: U1 spliceosomal RNA [K14276]
  140983681: U1 spliceosomal RNA [K14276]
  140991298: U1 spliceosomal RNA [K14276]
  140958136: U2 spliceosomal RNA [K14277]
  140958137: U2 spliceosomal RNA [K14277]
  140960604: U2 spliceosomal RNA [K14277]
  140970090: U2 spliceosomal RNA [K14277]
  140980016: U2 spliceosomal RNA [K14277]
  140981880: U2 spliceosomal RNA [K14277]
  140981881: U2 spliceosomal RNA [K14277]
  140981882: U2 spliceosomal RNA [K14277]
  140981883: U2 spliceosomal RNA [K14277]
  140985442: U2 spliceosomal RNA [K14277]
  140987033: U2 spliceosomal RNA [K14277]
  140960607: U4 spliceosomal RNA [K14278]
  140981884: U4 spliceosomal RNA [K14278]
  140981885: U4 spliceosomal RNA [K14278]
  140981888: U4 spliceosomal RNA [K14278]
  140960608: U5 spliceosomal RNA [K14279]
  140971921: U5 spliceosomal RNA [K14279]
  140974690: U5 spliceosomal RNA [K14279]
  140974692: U5 spliceosomal RNA [K14279]
  140974693: U5 spliceosomal RNA [K14279]
  140977917: U5 spliceosomal RNA [K14279]
  140977918: U5 spliceosomal RNA [K14279]
  140980017: U5 spliceosomal RNA [K14279]
  140991313: U5 spliceosomal RNA [K14279]
  140991321: U5 spliceosomal RNA [K14279]
  140962207: U6 spliceosomal RNA [K14280]
  140962208: U6 spliceosomal RNA [K14280]
  140971922: U6 spliceosomal RNA [K14280]
  140971923: U6 spliceosomal RNA [K14280]
  140974694: U6 spliceosomal RNA [K14280]
  140975955: U6 spliceosomal RNA [K14280]
  140977919: U6 spliceosomal RNA [K14280]
  140980018: U6 spliceosomal RNA [K14280]
  140981889: U6 spliceosomal RNA [K14280]
  140959998: uncharacterized protein [K28450]
  140981290: uncharacterized protein [K28527]

The pathway described above: Spliceosome - Primulina huaijiensis
KEGG pathway phua03040
Class: Genetic Information Processing > Transcription

After transcription, eukaryotic mRNA precursors contain protein-coding exons and noncoding introns. In the following splicing, introns are excised and exons are joined by a macromolecular complex, the spliceosome. The standard spliceosome is made up of five small nuclear ribonucleoproteins (snRNPs), U1, U2, U4, U5, and U6 snRNPs, and several spliceosome-associated proteins (SAPs). Spliceosomes are not a simple stable complex, but a dynamic family of particles that assemble on the mRNA precursor and help fold it into a conformation that allows transesterification to proceed. Various spliceosome forms (e.g. A-, B- and C-complexes) have been identified.
